Organism: Solanum tuberosum
Source: MapMan bin assignment (Mercator4 v7, UniTato)

TRiC/CCT chaperonin complex (12):
Soltu.DM.05G027000 Soltu.DM.01G026570 Soltu.DM.03G033320 Soltu.DM.11G022370 Soltu.DM.05G010360 Soltu.DM.01G038090 Soltu.DM.04G016420 Soltu.DM.06G019930 Soltu.DM.02G025650 Soltu.DM.04G011710 Soltu.DM.02G006930 Soltu.DM.01G031390

Prefoldin co-chaperone complex (8):
LOC102583875, Soltu.DM.01G003850, Soltu.DM.01G019170, Soltu.DM.01G036480, Soltu.DM.05G023370, Soltu.DM.06G014380, Soltu.DM.08G006720, Sotub07g016040

Post-CCT pathway (11):
Soltu.DM.01G025990, Soltu.DM.01G031720, Soltu.DM.01G031730, Soltu.DM.03G004100, Soltu.DM.03G019270, Soltu.DM.04G009380, Soltu.DM.05G021300, Soltu.DM.05G022860, Soltu.DM.07G005600, Soltu.DM.11G015820, Sotub10g023420

Prefoldin-Like (PFDL) co-chaperone complex (4):
- Soltu.DM.01G031360
- Soltu.DM.05G000190
- Soltu.DM.07G019990
- Soltu.DM.08G009080

MapMan bin: Cytoskeleton organisation > actin and tubulin folding
Identifier: 20.3
Parent bin: Cytoskeleton organisation
Child terms with annotated genes: Cytoskeleton organisation > actin and tubulin folding > TRiC/CCT chaperonin folding complex (12); Cytoskeleton organisation > actin and tubulin folding > Prefoldin co-chaperone complex (8); Cytoskeleton organisation > actin and tubulin folding > post-CCT Tubulin folding pathway (11); Cytoskeleton organisation > actin and tubulin folding > Prefoldin-Like (PFDL) co-chaperone complex (4)
